# Phytohormones > cytokinin > perception and signal transduction > B-type ARR response activator

Organism: Ostreococcus lucimarinus
Source: MapMan bin assignment (Mercator4 X4, Ensembl Plants 39)

Genes assigned to this bin (2):
- OSTLU_38278 (predicted protein)
- OSTLU_5500 (predicted protein)

Identifier: 11.4.2.4
Parent bin: Phytohormones > cytokinin > perception and signal transduction
